Phosphotransferase system (PTS) - Methylacidiphilum kamchatkense
KEGG pathway mkc02060
Organism: Methylacidiphilum kamchatkense (Prokaryotes > Bacteria > Verrucomicrobiota > Methylacidiphilum)
Derived from the reference map by orthology, which does not show that the pathway is active here.
Class: Environmental Information Processing > Membrane transport

The phosphoenolpyruvate (PEP)-dependent phosphotransferase system (PTS) is a major mechanism used by bacteria for uptake of carbohydrates, particularly hexoses, hexitols, and disaccharides, where the source of energy is from PEP. The PTS consists of two general components, enzyme I (EI) and histidine phosphocarrier protein (HPr), and of membrane-bound sugar specific permeases (enzymes II). Each enzyme II (EII) complex consists of one or two hydrophobic integral membrane domains (domains C and D) and two hydrophilic domains (domains A and B). EII complexes may exist as distinct proteins or as a single multidomain protein. The PTS catalyzes the uptake of carbohydrates and their conversion into their respective phosphoesters during transport. There are four successive phosphoryl transfers in the PTS. Initial autophosphorylation of EI, using PEP as a substrate, is followed by transfer of the phosphoryl group from EI to HPr. EIIA catalyzes the self-phosphoryl transfer from HPr after which the phosphoryl group is transferred to histidine or cysteine residues of EIIB. The sugar is transported through the membrane-bound EIIC and is phosphorylated by the appropriate sugar-specific EIIB.

## Interactions and regulation (reference wiring, genes placed by orthology)
- kam1_1354 [ptsI]/kam1_2044 [ptsI] activates kam1_2045 [ptsH] by phosphorylation.
- kam1_2045 [ptsH] activates kam1_283 [fruB] by phosphorylation.

## Genes
- kam1_1354: phosphoenolpyruvate synthase [K08483; EC 2.7.3.9]
- kam1_2044: phosphotransferase system enzyme I (PtsI) [K08483; EC 2.7.3.9]
- kam1_2045: phosphocarrier protein [K02784]
- kam1_283: mannitol/fructose-specific phosphotransferase system IIA component (Ntr-type) [K02768; EC 2.7.1.202]
